Methionine Metabolism in Actinomyces nasicola KPR 1
Subsystem of EMBL GEMs Actinomyces nasicola KPR 1, a genome-scale metabolic model of Actinomyces nasicola KPR 1. It holds 13 reactions and 11 genes.
The model file names no subsystems; reactions are grouped by the subsystem or pathway that their identifiers have in BiGG, VMH, KEGG or MetaCyc, so a group may be only a fragment of its pathway.

1. Adenosylhomocysteinase (AHCi), EC 3.3.1.1
   S-Adenosyl-L-homocysteine + H2O ⇌ Adenosine + L-Homocysteine  (cytosol)

2. METS (METS_1), EC 2.1.1.13
   5-Methyltetrahydrofolate + L-Homocysteine → L-Methionine + 5,6,7,8-Tetrahydrofolate  (cytosol)

3. Methionine adenosyltransferase (METAT), EC 2.5.1.6
   ATP + H2O + L-Methionine → S-Adenosyl-L-methionine + Phosphate + Diphosphate  (cytosol)
   Genes: WP_092564433.1

4. Methionine oxidation (spontaneous) (METOX1s)
   Hydrogen peroxide + L-Methionine → H2O + L-Methionine Sulfoxide  (cytosol)
   Genes: none (spontaneous)

5. L-methionine-S-oxide reductase (METSOXR1), EC 1.8.4.14
   L-Methionine Sulfoxide + Reduced thioredoxin → H2O + L-Methionine + Oxidized thioredoxin  (cytosol)
   Genes: (WP_092561108.1 and WP_092563934.1) or (WP_092562679.1 and WP_092563934.1) or (WP_092563934.1 and WP_092565520.1)

6. Methionine oxidation 2 (spontaneous) (METOX2s)
   Hydrogen peroxide + L-Methionine → H2O + L-methionine-R-sulfoxide  (cytosol)
   Genes: none (spontaneous)

7. L-methionine-R-sulfoxide reductase (METSOXR2), EC 1.8.4.14
   L-methionine-R-sulfoxide + Reduced thioredoxin → H2O + L-Methionine + Oxidized thioredoxin  (cytosol)
   Genes: WP_092561775.1 or (WP_092561108.1 and WP_092561775.1) or (WP_092561775.1 and WP_092562679.1) or (WP_092561775.1 and WP_092565520.1)

8. S-adenosylhomocysteine nucleosidase (AHCYSNS), EC 3.2.2.9
   S-Adenosyl-L-homocysteine + H2O → Adenine + S-Ribosyl-L-homocysteine  (cytosol)
   Genes: WP_092562546.1

9. S-ribosylhomocysteine cleavage enzyme (RHCCE), EC 4.4.1.21
   S-Ribosyl-L-homocysteine → 4,5-dihydroxy-2,3-pentanedione + L-Homocysteine  (cytosol)
   Genes: WP_092562540.1

10. 4,5-dihydroxy-2,3-pentanedione cyclization (spontaneous) (DHPTDCs)
   4,5-dihydroxy-2,3-pentanedione → H2O + 4-hydroxy-5-methyl-3(2H)-furanone  (cytosol)
   Genes: none (spontaneous)

11. Homoserine O trans acetylase (HSERTA), EC 2.3.1.31
   Acetyl-CoA + L-Homoserine ⇌ Coenzyme A + O Acetyl L homoserine  (cytosol)
   Genes: WP_092561884.1

12. Metb1 (METB1), EC 2.5.1.48
   L-Cysteine + O Acetyl L homoserine → Acetate + L-Cystathionine + H+  (cytosol)

13. Cystathionine b-lyase (CYSTL), EC 4.4.1.8
   L-Cystathionine + H2O → L-Homocysteine + Ammonium + Pyruvate  (cytosol)
   Genes: WP_092561886.1 or WP_092565279.1